Vesicle trafficking > ER export trafficking
Vaccinium macrocarpon, MapMan bin assignment (PLAZA 5.0)

Identifier: 22.1
Parent bin: Vesicle trafficking
Child terms with annotated genes: Vesicle trafficking > ER export trafficking > Coat protein II (COPII) coatomer machinery (18); Vesicle trafficking > ER export trafficking > protein cargo receptor activities (12); Vesicle trafficking > ER export trafficking > vesicle tethering (7)

Vesicle trafficking > ER export trafficking > Coat protein II (COPII) coatomer machinery (18):
vmacro00410 vmacro01556 vmacro02615 vmacro08404 vmacro10496 vmacro13447 vmacro13576 vmacro13704 vmacro14082 vmacro14886 vmacro15191 vmacro15593 vmacro16406 vmacro18862 vmacro18864 vmacro19725 vmacro21140 vmacro21141

Vesicle trafficking > ER export trafficking > protein cargo receptor activities (12):
- vmacro01349
- vmacro01762
- vmacro08379
- vmacro09096
- vmacro09478
- vmacro09641
- vmacro11599
- vmacro14038
- vmacro15376
- vmacro18178
- vmacro19895
- vmacro21006

Vesicle trafficking > ER export trafficking > vesicle tethering (7):
vmacro16909, vmacro09813, vmacro19660, vmacro21051, vmacro01590, vmacro15551, vmacro16476
